Dimethylallyl diphosphate biosynthesis in Cognatiyoonia koreensis

Class: Isoprenoid biosynthesis. Proteins placed by automatic annotation (unreviewed entries).

Sub-pathway: dimethylallyl diphosphate from (2E)-4-hydroxy-3-methylbutenyl diphosphate
Step 1 of 1: 4-hydroxy-3-methylbut-2-enyl diphosphate reductase (EC 1.17.7.4). Genes: ispH (SAMN04488515_3478, A0A1I0RXP0)
  dimethylallyl diphosphate + 2 oxidized [2Fe-2S]-[ferredoxin] + H2O = (2E)-4-hydroxy-3-methylbut-2-enyl diphosphate + 2 reduced [2Fe-2S]-[ferredoxin] + 2 H(+) [RHEA:24825]
  isopentenyl diphosphate + 2 oxidized [2Fe-2S]-[ferredoxin] + H2O = (2E)-4-hydroxy-3-methylbut-2-enyl diphosphate + 2 reduced [2Fe-2S]-[ferredoxin] + 2 H(+) [RHEA:24488]

Sub-pathway: dimethylallyl diphosphate from isopentenyl diphosphate
Step 1 of 1: isopentenyl-diphosphate Delta-isomerase (EC 5.3.3.2). Genes: idi (SAMN04488515_2838, A0A1I0RKB0)
  isopentenyl diphosphate = dimethylallyl diphosphate [RHEA:23284]
